Organism: Pseudoalteromonas caenipelagi. Proteins placed by automatic annotation (unreviewed entries).

Sub-pathway: IMP from 5-formamido-1-(5-phospho-D-ribosyl)imidazole-4-carboxamide
Step 1 of 1: IMP cyclohydrolase (EC 3.5.4.10); phosphoribosylaminoimidazolecarboxamide formyltransferase (EC 2.1.2.3). Genes: purH (HG263_13735, A0A849VIN6)
  IMP + H2O = 5-formamido-1-(5-phospho-D-ribosyl)imidazole-4-carboxamide [RHEA:18445]
  (6R)-10-formyltetrahydrofolate + 5-amino-1-(5-phospho-beta-D-ribosyl)imidazole-4-carboxamide = 5-formamido-1-(5-phospho-D-ribosyl)imidazole-4-carboxamide + (6S)-5,6,7,8-tetrahydrofolate [RHEA:22192]

Sub-pathway: N(1)-(5-phospho-D-ribosyl)glycinamide from 5-phospho-alpha-D-ribose 1-diphosphate
Step 1 of 2: amidophosphoribosyltransferase (EC 2.4.2.14). Genes: purF (HG263_04355, A0A849VA16)
  5-phospho-beta-D-ribosylamine + L-glutamate + diphosphate = 5-phospho-alpha-D-ribose 1-diphosphate + L-glutamine + H2O [RHEA:14905]
Step 2 of 2: phosphoribosylamine--glycine ligase (EC 6.3.4.13). Genes: purD (HG263_13745, A0A849VGF8)
  5-phospho-beta-D-ribosylamine + glycine + ATP = N(1)-(5-phospho-beta-D-ribosyl)glycinamide + ADP + phosphate + H(+) [RHEA:17453]

Sub-pathway: N(2)-formyl-N(1)-(5-phospho-D-ribosyl)glycinamide from N(1)-(5-phospho-D-ribosyl)glycinamide (10-formyl THF route)
Step 1 of 1: phosphoribosylglycinamide formyltransferase 1 (EC 2.1.2.2). Genes: purN (HG263_03340, A0A849V9I6)
  N(1)-(5-phospho-beta-D-ribosyl)glycinamide + (6R)-10-formyltetrahydrofolate = N(2)-formyl-N(1)-(5-phospho-beta-D-ribosyl)glycinamide + (6S)-5,6,7,8-tetrahydrofolate + H(+) [RHEA:15053]

Sub-pathway: N(2)-formyl-N(1)-(5-phospho-D-ribosyl)glycinamide from N(1)-(5-phospho-D-ribosyl)glycinamide (formate route)
Step 1 of 1: phosphoribosylglycinamide formyltransferase 2 (EC 6.3.1.21). Genes: purT (HG263_20780, A0A849VJG1)
  N(1)-(5-phospho-beta-D-ribosyl)glycinamide + formate + ATP = N(2)-formyl-N(1)-(5-phospho-beta-D-ribosyl)glycinamide + ADP + phosphate + H(+) [RHEA:24829]

Sub-pathway: 5-amino-1-(5-phospho-D-ribosyl)imidazole from N(2)-formyl-N(1)-(5-phospho-D-ribosyl)glycinamide
Step 1 of 2: phosphoribosylformylglycinamidine synthase (EC 6.3.5.3). Genes: purL (HG263_17720, A0A849VIR3)
  N(2)-formyl-N(1)-(5-phospho-beta-D-ribosyl)glycinamide + L-glutamine + ATP + H2O = 2-formamido-N(1)-(5-O-phospho-beta-D-ribosyl)acetamidine + L-glutamate + ADP + phosphate + H(+) [RHEA:17129]
Step 2 of 2: phosphoribosylformylglycinamidine cyclo-ligase (EC 6.3.3.1). Genes: purM (HG263_03335, A0A849VC94)
  2-formamido-N(1)-(5-O-phospho-beta-D-ribosyl)acetamidine + ATP = 5-amino-1-(5-phospho-beta-D-ribosyl)imidazole + ADP + phosphate + H(+) [RHEA:23032]

Sub-pathway: 5-amino-1-(5-phospho-D-ribosyl)imidazole-4-carboxylate from 5-amino-1-(5-phospho-D-ribosyl)imidazole (N5-CAIR route)
Step 1 of 2: 5-(carboxyamino)imidazole ribonucleotide synthase (EC 6.3.4.18). Genes: purK (HG263_00770, A0A849V8X3)
  5-amino-1-(5-phospho-beta-D-ribosyl)imidazole + hydrogencarbonate + ATP = 5-carboxyamino-1-(5-phospho-D-ribosyl)imidazole + ADP + phosphate + 2 H(+) [RHEA:19317]
Step 2 of 2: 5-(carboxyamino)imidazole ribonucleotide mutase (EC 5.4.99.18). Genes: purE (HG263_00765, A0A849V6Y3)
  5-carboxyamino-1-(5-phospho-D-ribosyl)imidazole + H(+) = 5-amino-1-(5-phospho-D-ribosyl)imidazole-4-carboxylate [RHEA:13193]

Sub-pathway: 5-amino-1-(5-phospho-D-ribosyl)imidazole-4-carboxamide from 5-amino-1-(5-phospho-D-ribosyl)imidazole-4-carboxylate
Step 1 of 2: phosphoribosylaminoimidazolesuccinocarboxamide synthase (EC 6.3.2.6). Genes: purC (HG263_19415, A0A849VJ50)
  5-amino-1-(5-phospho-D-ribosyl)imidazole-4-carboxylate + L-aspartate + ATP = (2S)-2-[5-amino-1-(5-phospho-beta-D-ribosyl)imidazole-4-carboxamido]succinate + ADP + phosphate + 2 H(+) [RHEA:22628]
Step 2 of 2: adenylosuccinate lyase (EC 4.3.2.2). Genes: purB (HG263_00405, A0A849V8B0)
  (2S)-2-[5-amino-1-(5-phospho-beta-D-ribosyl)imidazole-4-carboxamido]succinate = 5-amino-1-(5-phospho-beta-D-ribosyl)imidazole-4-carboxamide + fumarate [RHEA:23920]
  N(6)-(1,2-dicarboxyethyl)-AMP = fumarate + AMP [RHEA:16853]

Sub-pathway: formate from 10-formyl-5,6,7,8-tetrahydrofolate
Step 1 of 1: formyltetrahydrofolate deformylase (EC 3.5.1.10). Genes: purU (HG263_14005, A0A849VER9)
  (6R)-10-formyltetrahydrofolate + H2O = (6S)-5,6,7,8-tetrahydrofolate + formate + H(+) [RHEA:19833]

Pathway: IMP biosynthesis via de novo pathway (purine metabolism) in Pseudoalteromonas caenipelagi.
